Coenzyme A biosynthesis in Saccharothrix syringae

Class: Cofactor biosynthesis. Proteins placed by automatic annotation (unreviewed entries).

Sub-pathway: CoA from (R)-pantothenate
Step 1 of 5: pantothenate kinase (EC 2.7.1.33). Genes: coaX (EKG83_01725, A0A5Q0GQY0)
  (R)-pantothenate + ATP = (R)-4'-phosphopantothenate + ADP + H(+) [RHEA:16373]
Step 3 of 5: phosphopantothenoylcysteine decarboxylase (EC 4.1.1.36); phosphopantothenate--cysteine ligase (CTP) (EC 6.3.2.5). Genes: coaBC (EKG83_35890, A0A5Q0H774)
  N-[(R)-4-phosphopantothenoyl]-L-cysteine + H(+) = (R)-4'-phosphopantetheine + CO2 [RHEA:16793]
  (R)-4'-phosphopantothenate + L-cysteine + CTP = N-[(R)-4-phosphopantothenoyl]-L-cysteine + CMP + diphosphate + H(+) [RHEA:19397]
Step 4 of 5: pantetheine-phosphate adenylyltransferase (EC 2.7.7.3). Genes: coaD (EKG83_40055, A0A5Q0HA43)
  (R)-4'-phosphopantetheine + ATP + H(+) = 3'-dephospho-CoA + diphosphate [RHEA:19801]
Step 5 of 5: dephospho-CoA kinase (EC 2.7.1.24). Genes: coaE (EKG83_37795, A0A5Q0H912)
  3'-dephospho-CoA + ATP = ADP + CoA + H(+) [RHEA:18245]
